Interferon gamma signaling

Organism: Canis familiaris
Source: Reactome R-CFA-877300; GO: type II interferon-mediated signaling pathway (GO:0060333)

Inferred computationally, by protein orthology, from the curated human pathway; names of forms and residue numbers follow that pathway's proteins.

References, PMID: 9143700, 18929502, 9462485, 14525967

Part of: Interferon Signaling
Sub-pathways:
- IFNG signaling activates MAPKs
- Regulation of IFNG signaling

Steps, following the curated links (steps without a link are placed after those that make their inputs):

(1) IFNG dimer binds IFNGR
Inputs: IFNG dimer [extracellular region] + IFNGR1:JAK1:INFGR2:JAK2 [plasma membrane]
Outputs: IFNG:IFNGR1:JAK1:IFNGR2:JAK2 [plasma membrane]
Where:
  IFNG dimer = complex of 2 IFNG
  IFNGR1:JAK1:INFGR2:JAK2 = complex of 2 IFNGR2:JAK2, 2 IFNGR1:JAK1
  IFNGR2:JAK2 = complex of JAK2, IFNGR2
  IFNGR1:JAK1 = complex of JAK1, IFNGR1
  IFNG:IFNGR1:JAK1:IFNGR2:JAK2 = complex of IFNG dimer, IFNGR1:JAK1:INFGR2:JAK2
References, PMID: 7673114, 16467876, 12438563, 10986460, 8550631, 7615558, 1396683, 7617032
Next: step 2

(2) Phosphorylation of JAK2
Inputs: 2 ATP [cytosol] + IFNG:IFNGR1:JAK1:IFNGR2:JAK2 [plasma membrane]
Outputs: IFNG:IFNGR1:JAK1:IFNGR2:p-JAK2 [plasma membrane] + 2 ADP [cytosol]
Catalyst: IFNG:IFNGR1:JAK1:IFNGR2:JAK2 [plasma membrane], protein tyrosine kinase activity (active unit: JAK2) (EC 2.7.10.2)
Where:
  IFNG:IFNGR1:JAK1:IFNGR2:p-JAK2 = complex of IFNG dimer, IFNGR complex with p-JAK2
  IFNGR complex with p-JAK2 = complex of 2 IFNGR2:p-JAK2, 2 IFNGR1:JAK1
  IFNGR2:p-JAK2 = complex of p-Y1007-JAK2, IFNGR2
  p-Y1007-JAK2: with O4'-phospho-L-tyrosine at 1007
References, PMID: 15143187, 9111318, 20304997, 15530433
Next: step 3
Leads on, in another pathway, to: SOCS-1 and SOCS-3 binds to p-JAK2 (in Regulation of IFNG signaling)

(3) Transphosphorylation of JAK1
Inputs: IFNG:IFNGR1:JAK1:IFNGR2:p-JAK2 [plasma membrane] + 2 ATP [cytosol]
Outputs: IFNG:IFNGR1:p-JAK1:IFNGR2:p-JAK2 [plasma membrane] + 2 ADP [cytosol]
Catalyst: IFNG:IFNGR1:JAK1:IFNGR2:p-JAK2 [plasma membrane], protein tyrosine kinase activity (active unit: p-Y1007-JAK2) (EC 2.7.10.2)
Inhibitors (-): PTPN6 [cytosol] | IFNG:IFNGR1:JAK1:IFNGR2:p-JAK2:SOCS-1/-3 [plasma membrane]
Where:
  IFNG:IFNGR1:p-JAK1:IFNGR2:p-JAK2 = complex of IFNG dimer, IFNGR complex with p-JAK
  IFNGR complex with p-JAK = complex of 2 IFNGR1:p-JAK1, 2 IFNGR2:p-JAK2
  IFNGR1:p-JAK1 = complex of IFNGR1, p-Y-JAK1
  p-Y-JAK1: with O4'-phospho-L-tyrosine
  IFNG:IFNGR1:JAK1:IFNGR2:p-JAK2:SOCS-1/-3 = complex of IFNG:IFNGR1:JAK1:IFNGR2:p-JAK2, SOCS3
References, PMID: 8631301, 14525967
Next: step 10, step 4
Leads on, in another pathway, to: Activated JAK1 binds RAF1 (in IFNG signaling activates MAPKs)

(4) Phosphorylation of IFNGR1 by JAK kinases
Inputs: 2 ATP [cytosol] + IFNG:IFNGR1:p-JAK1:IFNGR2:p-JAK2 [plasma membrane]
Outputs: IFNG:p-IFNGR1:p-JAK1:IFNGR2:p-JAK2 [plasma membrane] + 2 ADP [cytosol]
Catalyst: IFNG:IFNGR1:p-JAK1:IFNGR2:p-JAK2 [plasma membrane], protein tyrosine kinase activity (active unit: p-Y-JAK1) (EC 2.7.10.2)
Where:
  IFNG:p-IFNGR1:p-JAK1:IFNGR2:p-JAK2 = complex of IFNG dimer, p-IFNGR1:pJAK1:IFNGR2:p-JAK2
  p-IFNGR1:pJAK1:IFNGR2:p-JAK2 = complex of 2 IFNGR2:p-JAK2, 2 p-IFNGR1:p-JAK1
  p-IFNGR1:p-JAK1 = complex of phospho-IFNGR1, p-Y-JAK1
  phospho-IFNGR1: with O4'-phospho-L-tyrosine at 457
References, PMID: 9143700, 7514165, 16237089, 14525967
Next: step 5

(5) Binding of STAT1 to p-IFNGR1
Inputs: 2 STAT1-1 [cytosol] + IFNG:p-IFNGR1:p-JAK1:IFNGR2:p-JAK2 [plasma membrane]
Outputs: STAT1 bound to p-IFNGR1 [plasma membrane]
Where:
  STAT1 bound to p-IFNGR1 = complex of 2 STAT1-1, IFNG:p-IFNGR1:p-JAK1:IFNGR2:p-JAK2
References, PMID: 8156998, 12040185, 7796299
Next: step 6

(6) Phosphorylation of STAT1 by JAK kinases
Inputs: STAT1 bound to p-IFNGR1 [plasma membrane] + 2 ATP [cytosol]
Outputs: p-STAT1(Y701) bound to p-IFNGR1 [plasma membrane] + 2 ADP [cytosol]
Catalyst: STAT1 bound to p-IFNGR1 [plasma membrane], protein tyrosine kinase activity (active unit: p-Y1007-JAK2) (EC 2.7.10.2)
Where:
  p-STAT1(Y701) bound to p-IFNGR1 = complex of p-Y701-STAT1-1 dimer, IFNG:p-IFNGR1:p-JAK1:IFNGR2:p-JAK2
  p-Y701-STAT1-1 dimer = complex of 2 phospho-STAT1(1-750) {O4'-phospho-L-tyrosine at 701}
References, PMID: 7690989, 12040185, 8631301, 7657660
Next: step 7

(7) Phosphorylation of STAT1 at Ser727
Inputs: 2 ATP [cytosol] + p-STAT1(Y701) bound to p-IFNGR1 [plasma membrane]
Outputs: p-STAT1 dimer bound to p-IFNGR1 [plasma membrane] + 2 ADP [cytosol]
Catalyst: CaMKII and PKC-delta [cytosol], diacylglycerol-dependent, calcium-independent serine/threonine kinase activity (EC 2.7.11.13)
Where:
  p-STAT1 dimer bound to p-IFNGR1 = complex of IFNG-activated factor (GAF), IFNG:p-IFNGR1:p-JAK1:IFNGR2:p-JAK2
  IFNG-activated factor (GAF) = complex of 2 phospho-STAT1(1-750) {O4'-phospho-L-tyrosine at 701, O-phospho-L-serine at 727}
  CaMKII and PKC-delta = any of CaMKII, PRKCD
  CaMKII = complex of 4 phospho-CAMK2G, 8 CaMKII alpha/beta
  phospho-CAMK2G: with O-phospho-L-threonine at 287
  CaMKII alpha/beta = any of phospho-CAMK2A {O-phospho-L-threonine at 286}, phospho-CAMK2B
  phospho-CAMK2B: with O-phospho-L-threonine at 287
References, PMID: 11972023, 15322115
Next: step 8

(8) Release of STAT1 dimer from active receptor unit
Inputs: p-STAT1 dimer bound to p-IFNGR1 [plasma membrane]
Outputs: IFNG-activated factor (GAF) [cytosol] + IFNG:p-IFNGR1:p-JAK1:IFNGR2:p-JAK2 [plasma membrane]
References, PMID: 18591661, 7510216, 12915721
Next: step 9

(9) Translocation of STAT1 dimer to nucleus
Inputs: IFNG-activated factor (GAF) [cytosol]
Outputs: p-STAT1 homodimer [nucleoplasm]
Where:
  p-STAT1 homodimer = complex of 2 phospho-STAT1(1-750) {O4'-phospho-L-tyrosine at 701, O-phospho-L-serine at 727}
References, PMID: 7510216, 10982844, 12915721
Leads on, in another pathway, to: Dephosphorylation of p-STAT1 dimer by nuclear isoform of TCPTP (in Regulation of IFNG signaling); PIAS1 binds p-STAT1 dimer (in Regulation of IFNG signaling)

(10) JAK2-activated MAPKs phosphorylate YBX1
Inputs: Homologues of YBX1 + 2 ATP
Outputs: Homologues of p-S32,S36-YBX1 + 2 ADP
Compartment: cytosol
Catalyst: p-ERK dimer, protein serine/threonine kinase activity (EC 2.7.11.-)
Activators (+): IFNG:IFNGR1:p-JAK1:IFNGR2:p-JAK2 [plasma membrane]
Where:
  Homologues of YBX1 = any of LOC479011, A0A8I3PF62
  Homologues of p-S32,S36-YBX1 = any of phospho-LOC479011, p-S32,S36-YBX1 homologue A0A8I3PF62
  phospho-LOC479011: with O-phospho-L-serine at 32, O-phospho-L-serine at 36
  p-S32,S36-YBX1 homologue A0A8I3PF62: with O-phospho-L-serine at 32, O-phospho-L-serine at 36
  p-ERK dimer = any of p-T202, Y204 MAPK3 dimer, p-T185,Y187 MAPK1 dimer
  p-T202, Y204 MAPK3 dimer = complex of 2 phospho-MAPK3(2-379) {O-phospho-L-threonine at 202, O4'-phospho-L-tyrosine at 204}
  p-T185,Y187 MAPK1 dimer = complex of 2 phospho-MAPK1
  phospho-MAPK1: with O-phospho-L-threonine at 185, O4'-phospho-L-tyrosine at 187
References, PMID: 16278212, 12446674, 33239784
Follows, from another pathway: JAK1-activated RAF1 phosphorylates MAPKs (in IFNG signaling activates MAPKs)
Next: step 11

(11) Phosphorylated YBX1 translocates to the nucleus
Inputs: Homologues of p-S32,S36-YBX1 [cytosol]
Outputs: Homologues of p-S32,S36-YBX1 [nucleoplasm]
References, PMID: 12446674, 33239784

(12) IFNGR1:JAK1:INFGR2:JAK2 binds JAK1,2 inhibitors
Inputs: JAK1,2 inhibitors [cytosol] + IFNGR1:JAK1:INFGR2:JAK2 [plasma membrane]
Outputs: IFNGR1:JAK1:INFGR2:JAK2:JAK1,2 inhibitors [plasma membrane]
Where:
  JAK1,2 inhibitors = any of LY3009104, INC424, CP-690550, delgocitinib
  LY3009104 = baricitinib [Guide to Pharmacology:7792]
  INC424 = ruxolitinib [Guide to Pharmacology:5688]
  CP-690550 = tofacitinib [Guide to Pharmacology:5677]
  delgocitinib = delgocitinib [Guide to Pharmacology:9619]
  IFNGR1:JAK1:INFGR2:JAK2:JAK1,2 inhibitors = complex of JAK1,2 inhibitors, IFNGR1:JAK1:INFGR2:JAK2
References, PMID: 32032529, 32278797, 20130243, 23061660, 20363976, 24417533

(13) IFNG dimer binds IFNG inhibitors
Inputs: IFNG dimer + IFNG inhibitors
Outputs: IFNG dimer:IFNG inhibitors
Compartment: extracellular region
Where:
  IFNG inhibitors = any of emapalumab (9295), fontolizumab (9847)
  IFNG dimer:IFNG inhibitors = complex of IFNG dimer, IFNG inhibitors
References, PMID: 19637334, 30617216, 20049711, 16507585, 15388922

Genes (sub-pathways included) (22): 9295, 9847, A0A8I3PF62, CAMK2A, CAMK2B, CAMK2G, IFNG, IFNGR1, IFNGR2, JAK1, JAK2, LOC479011, MAPK1, MAPK3, PIAS1, PRKCD, PTPN2, PTPN6, RAF1, SOCS3, STAT1, SUMO1